AGORA2 Citrobacter freundii ERR2221339: Pyrimidine catabolism
Organism: Citrobacter freundii ERR2221339
12 reactions and 11 genes.

1. Cytosine Deaminase (CSND), EC 3.5.4.1
   cytosine + H2O + H+ => Ammonium + uracil  (cytosol)
   Genes: ERR2221339.contigs.RAST.CDS.2324

2. Pyrimidine-Nucleoside Phosphorylase (Uracil) (PYNP2r), EC 2.4.2.2, 2.4.2.3
   phosphate + Uridine <=> alpha-D-Ribose 1-phosphate + uracil  (cytosol)
   Genes: ERR2221339.contigs.RAST.CDS.120

3. DUTP Diphosphatase (DUTPDP), EC 3.6.1.-, 3.6.1.23, 3.6.1.9
   dUTP + H2O => dUMP + H+ + Diphosphate  (cytosol)
   Genes: ERR2221339.contigs.RAST.CDS.1901

4. 5-Nucleotidase (dUMP) (NTD1), EC 3.1.3.5, 3.1.3.89
   dUMP + H2O => Deoxyuridine + phosphate  (cytosol)
   Genes: (ERR2221339.contigs.RAST.CDS.2701 or ERR2221339.contigs.RAST.CDS.708 or ERR2221339.contigs.RAST.CDS.3489 or ERR2221339.contigs.RAST.CDS.3490 or ERR2221339.contigs.RAST.CDS.3487) or ERR2221339.contigs.RAST.CDS.2449

5. 5-Methylcytosine aminohydrolase (MCSNAH1r), EC 3.5.4.1
   5-Methylcytosine + H2O + H+ => Ammonium + Thymine  (cytosol)
   Genes: ERR2221339.contigs.RAST.CDS.2324

6. Thymidine Phosphorylase (TMDPP), EC 2.4.2.2, 2.4.2.4
   phosphate + Thymidine <=> 2-Deoxy-D-ribose 1-phosphate + Thymine  (cytosol)
   Genes: ERR2221339.contigs.RAST.CDS.4051

7. 5-Nucleotidase (UMP) (NTD2), EC 3.1.3.5
   H2O + UMP => phosphate + Uridine  (cytosol)
   Genes: ERR2221339.contigs.RAST.CDS.3487 or ERR2221339.contigs.RAST.CDS.3490 or ERR2221339.contigs.RAST.CDS.3489 or ERR2221339.contigs.RAST.CDS.708 or ERR2221339.contigs.RAST.CDS.2701

8. 5-Nucleotidase (dCMP) (NTD3), EC 3.1.3.5, 3.1.3.89
   dCMP + H2O => Deoxycytidine + phosphate  (cytosol)
   Genes: ERR2221339.contigs.RAST.CDS.2701 or ERR2221339.contigs.RAST.CDS.3489 or ERR2221339.contigs.RAST.CDS.708 or ERR2221339.contigs.RAST.CDS.3490 or ERR2221339.contigs.RAST.CDS.3487

9. Deoxycytidine Deaminase (DCYTD), EC 3.5.4.5
   Deoxycytidine + H2O + H+ => Deoxyuridine + Ammonium  (cytosol)
   Genes: ERR2221339.contigs.RAST.CDS.3375

10. 5-Nucleotidase (CMP) (NTD4), EC 3.1.3.5, 3.1.3.91
   CMP + H2O => Cytidine + phosphate  (cytosol)
   Genes: ERR2221339.contigs.RAST.CDS.3490 or ERR2221339.contigs.RAST.CDS.3487 or ERR2221339.contigs.RAST.CDS.2701 or ERR2221339.contigs.RAST.CDS.3489 or ERR2221339.contigs.RAST.CDS.708

11. Cytidine Deaminase (CYTD), EC 3.5.4.5
   Cytidine + H2O + H+ => Ammonium + Uridine  (cytosol)
   Genes: ERR2221339.contigs.RAST.CDS.3375

12. 5-Nucleotidase (dTMP) (NTD5), EC 3.1.3.35, 3.1.3.5, 3.1.3.89
   dTMP + H2O => phosphate + Thymidine  (cytosol)
   Genes: ERR2221339.contigs.RAST.CDS.3489 or ERR2221339.contigs.RAST.CDS.708 or ERR2221339.contigs.RAST.CDS.2701 or ERR2221339.contigs.RAST.CDS.3487 or ERR2221339.contigs.RAST.CDS.3490